Nitrate reduction (denitrification) in Flavobacterium aciduliphilum

Class: Nitrogen metabolism. Proteins placed by automatic annotation (unreviewed entries).

Sub-pathway: dinitrogen from nitrate
Step 2 of 4: nitrite reductase (NO-forming) (EC 1.7.2.1). Genes: CLV55_101535 (A0A328YQB2)
  nitric oxide + Fe(III)-[cytochrome c] + H2O = Fe(II)-[cytochrome c] + nitrite + 2 H(+) [RHEA:15233]
